# Coenzyme metabolism > iron-sulfur cluster assembly machinery > mitochondrial ISC system > transfer phase > chaperone (HSCB)

Organism: Brassica rapa
Source: MapMan bin assignment (PLAZA 5.0)

Genes assigned to this bin (2):
- BraA03t09635Z
- BraA10t45037Z

Identifier: 7.11.2.2.6
Parent bin: Coenzyme metabolism > iron-sulfur cluster assembly machinery > mitochondrial ISC system > transfer phase
